External stimuli response > symbiont > common symbiotic signalling pathway (CSSP) > transcription factor (NIN)
Cucumis sativus, MapMan bin assignment (MapMan store resource 536)

Identifier: 26.10.1.8
Parent bin: External stimuli response > symbiont > common symbiotic signalling pathway (CSSP)

Genes assigned to this bin (3):
- csav3_4g002550
- csav3_4g006840
- csav3_4g037270
